AGORA2 Klebsiella oxytoca MGH88: Ubiquinone and other terpenoid-quinone biosynthesis
Organism: Klebsiella oxytoca MGH88
22 reactions and 17 genes.
Reactions are grouped by the subsystem they have in other AGORA2 strains.

- 2-Octaprenyl-3-methyl-6-methoxy-1,4-benzoquinone + Nicotinamide adenine dinucleotide phosphate - reduced + O2 => Water + Nicotinamide adenine dinucleotide phosphate + 2-Octaprenyl-3-methyl-5-hydroxy-6-methoxy-1,4-benzoquinone in the cytoplasm. oxidoreductase (EC 1.14.13.-), encoded by Klebsiella_oxytoca_MGH88__.RAST.CDS.3384.
- S-Adenosyl-L-methionine + 2-Octaprenyl-3-methyl-5-hydroxy-6-methoxy-1,4-benzoquinone <=> S-Adenosyl-L-homocysteine + Ubiquinone-8 in the cytoplasm. 3-demethylubiquinone-9 3-o-methyltransferase (EC 2.1.1.64), encoded by Klebsiella_oxytoca_MGH88__.RAST.CDS.18.
- chorismate => 4-hydroxybenzoate + Pyruvate in the cytoplasm. Chorismate pyruvate lyase (EC 4.1.3.40), encoded by Klebsiella_oxytoca_MGH88__.RAST.CDS.2057.
- 4-hydroxybenzoate + all-trans-Octaprenyl diphosphate => 3-Octaprenyl-4-hydroxybenzoate + Diphosphate in the cytoplasm. Hydroxybenzoate octaprenyltransferase (EC 2.5.1.39), encoded by Klebsiella_oxytoca_MGH88__.RAST.CDS.2058.
- 3-Octaprenyl-4-hydroxybenzoate + proton => 2-Octaprenylphenol + Carbon dioxide in the cytoplasm. Octaprenyl-hydroxybenzoate decarboxylase (EC 4.1.1.-), encoded by Klebsiella_oxytoca_MGH88__.RAST.CDS.1968 or Klebsiella_oxytoca_MGH88__.RAST.CDS.571 or Klebsiella_oxytoca_MGH88__.RAST.CDS.864 or Klebsiella_oxytoca_MGH88__.RAST.CDS.101.
- 2-Octaprenylphenol + proton + Nicotinamide adenine dinucleotide phosphate - reduced + O2 => 2-Octaprenyl-6-hydroxyphenol + Water + Nicotinamide adenine dinucleotide phosphate in the cytoplasm. R04987 (EC 1.14.13.-), encoded by Klebsiella_oxytoca_MGH88__.RAST.CDS.1962.
- 2-Octaprenyl-6-hydroxyphenol + S-Adenosyl-L-methionine => 2-Octaprenyl-6-methoxyphenol + S-Adenosyl-L-homocysteine + proton in the cytoplasm. 2-octaprenyl-6-hydroxyphenol methylase (EC 2.1.1.222, 2.1.1.64), encoded by Klebsiella_oxytoca_MGH88__.RAST.CDS.18.
- 2-Octaprenyl-6-methoxyphenol + O2 => 2-Octaprenyl-6-methoxy-1,4-benzoquinone + Water in the cytoplasm. 2-octaprenyl-6-methoxyphenol hydroxylase (EC 1.14.13.-), encoded by Klebsiella_oxytoca_MGH88__.RAST.CDS.888.
- 2-Octaprenyl-6-methoxyphenol + 2 ATP + 3 Water + Nicotinamide adenine dinucleotide => 2-Octaprenyl-6-methoxy-1,4-benzoquinol + 2 ADP + 3 proton + Nicotinamide adenine dinucleotide - reduced + 2 hydrogenphosphate in the cytoplasm. 2-octaprenyl-6-methoxyphenol hydroxylase (anaerobic) (EC 1.14.13.-), no gene assigned.
- 2-Octaprenyl-6-methoxy-1,4-benzoquinol + S-Adenosyl-L-methionine => 2-Octaprenyl-3-methyl-6-methoxy- 1,4-benzoquinol + S-Adenosyl-L-homocysteine + proton in the cytoplasm. 2-Octaprenyl-6-methoxy-benzoquinol methylase (EC 2.1.1.201), no gene assigned.
- 2-Octaprenyl-3-methyl-6-methoxy- 1,4-benzoquinol + 2 ATP + 3 Water + Nicotinamide adenine dinucleotide => 2-Octaprenyl-3-methyl-5-hydroxy-6-methoxy-1,4-benzoquinol + 2 ADP + 3 proton + Nicotinamide adenine dinucleotide - reduced + 2 hydrogenphosphate in the cytoplasm. 2-Octaprenyl-3-methyl-6-methoxy-1,4-benzoquinol hydroxylase (anaerobic) (EC 1.14.13.-), no gene assigned.
- 2-Octaprenyl-3-methyl-5-hydroxy-6-methoxy-1,4-benzoquinol + S-Adenosyl-L-methionine => S-Adenosyl-L-homocysteine + proton + Ubiquinol-8 in the cytoplasm. 3-Dimethylubiquinonol 3-methyltransferase (EC 2.1.1.64), no gene assigned.
- 2-Octaprenylphenol + 2 ATP + 3 Water + Nicotinamide adenine dinucleotide => 2-Octaprenyl-6-hydroxyphenol + 2 ADP + 3 proton + Nicotinamide adenine dinucleotide - reduced + 2 hydrogenphosphate in the cytoplasm. 2-Octaprenylphenol hydroxylase (anaerobic), no gene assigned.
- chorismate <=> Isochorismate in the cytoplasm. isochorismate synthase (EC 5.4.99.6), encoded by Klebsiella_oxytoca_MGH88__.RAST.CDS.46 or Klebsiella_oxytoca_MGH88__.RAST.CDS.3304 or Klebsiella_oxytoca_MGH88__.RAST.CDS.46.
- 2-Oxoglutarate + proton + Isochorismate => 2-Succinyl-5-enolpyruvyl-6-hydroxy-3-cyclohexene-1-carboxylate + Carbon dioxide in the cytoplasm. 2-succinyl-5-enolpyruvyl-6-hydroxy-3-cyclohexene-1-carboxylic-acid synthase (EC 2.2.1.9), encoded by Klebsiella_oxytoca_MGH88__.RAST.CDS.45.
- 2-Succinyl-5-enolpyruvyl-6-hydroxy-3-cyclohexene-1-carboxylate => 2-Succinyl-6-hydroxy-2,4-cyclohexadiene-1-carboxylate + Pyruvate in the cytoplasm. 2-succinyl-6-hydroxy-2,4-cyclohexadiene-1-carboxylate synthase (EC 4.2.99.20), encoded by Klebsiella_oxytoca_MGH88__.RAST.CDS.44.
- 2-Succinyl-6-hydroxy-2,4-cyclohexadiene-1-carboxylate => Water + o-Succinylbenzoate in the cytoplasm. O-succinylbenzoate-CoA synthase (EC 4.2.1.-), encoded by Klebsiella_oxytoca_MGH88__.RAST.CDS.42.
- ATP + Coenzyme A + o-Succinylbenzoate => AMP + Diphosphate + O-Succinylbenzoyl-CoA in the cytoplasm. o-succinylbenzoate-CoA ligase (EC 6.2.1.26), encoded by Klebsiella_oxytoca_MGH88__.RAST.CDS.41.
- proton + O-Succinylbenzoyl-CoA => 1,4-Dihydroxy-2-naphthoyl-CoA + Water in the cytoplasm. 1,4-dihydroxy-2-naphthoyl-CoA synthase, encoded by Klebsiella_oxytoca_MGH88__.RAST.CDS.43.
- O-Succinylbenzoyl-CoA => Coenzyme A + 1,4-Dihydroxy-2-naphthoate in the cytoplasm. naphthoate synthase (EC 4.1.3.36), encoded by Klebsiella_oxytoca_MGH88__.RAST.CDS.43.
- 1,4-Dihydroxy-2-naphthoate + proton + all-trans-Octaprenyl diphosphate => 2-Demethylmenaquinol 8 + Carbon dioxide + Diphosphate in the cytoplasm. 1,4-dihydroxy-2-naphthoate octaprenyltransferase (EC 2.5.1.74), no gene assigned.
- 2-Demethylmenaquinol 8 + S-Adenosyl-L-methionine => S-Adenosyl-L-homocysteine + proton + Menaquinol 8 in the cytoplasm. S-adenosylmethione:2-demthylmenaquinole methyltransferase (menaquinone 8) (EC 2.1.1.163), no gene assigned.

Genes: Klebsiella_oxytoca_MGH88__.RAST.CDS.3384, Klebsiella_oxytoca_MGH88__.RAST.CDS.888, Klebsiella_oxytoca_MGH88__.RAST.CDS.2057, Klebsiella_oxytoca_MGH88__.RAST.CDS.43, Klebsiella_oxytoca_MGH88__.RAST.CDS.18, Klebsiella_oxytoca_MGH88__.RAST.CDS.2058, Klebsiella_oxytoca_MGH88__.RAST.CDS.46, Klebsiella_oxytoca_MGH88__.RAST.CDS.3304, Klebsiella_oxytoca_MGH88__.RAST.CDS.1962, Klebsiella_oxytoca_MGH88__.RAST.CDS.1968, Klebsiella_oxytoca_MGH88__.RAST.CDS.571, Klebsiella_oxytoca_MGH88__.RAST.CDS.864, Klebsiella_oxytoca_MGH88__.RAST.CDS.101, Klebsiella_oxytoca_MGH88__.RAST.CDS.45, Klebsiella_oxytoca_MGH88__.RAST.CDS.44, Klebsiella_oxytoca_MGH88__.RAST.CDS.41, Klebsiella_oxytoca_MGH88__.RAST.CDS.42